Nucleotide interconversion in Stoquefichus massiliensis AP9
Subsystem of AGORA2 Stoquefichus massiliensis AP9, a genome-scale metabolic model of Stoquefichus massiliensis AP9, version 2.01. It holds 53 reactions and 39 genes.

reaction | equation | compartment | EC | gene rule | PMID
ADAD: deoxycytidine kinase | ATP + Deoxycytidine ⇌ ADP + dCMP + proton | cytosol | 2.7.1.74 | - | -
CYTK2: Cytidylate Kinase (dCMP) | ATP + dCMP ⇌ ADP + dCDP | cytosol | 2.7.4.13, 2.7.4.14, 2.7.4.25 | g.208018.CDS.1819 or g.208018.CDS.1412 or g.208018.CDS.619 | -
NDPK7: Nucleoside-Diphosphate Kinase (ATP:dCDP) | ATP + dCDP ⇌ ADP + dCTP | cytosol | 2.7.4.6 | g.208018.CDS.349 | -
ADK1: Adenylate Kinase | AMP + ATP ⇌ 2 ADP | cytosol | 2.7.4.3 | g.208018.CDS.3434 | -
ADNCYC: Adenylate Cyclase | ATP → 3,5-cyclic AMP(1-) + Diphosphate | cytosol | 4.6.1.1 | g.208018.CDS.3328 or g.208018.CDS.3328 | -
PDE1: 3, 5-Cyclic-Nucleotide Phosphodiesterase | 3,5-cyclic AMP(1-) + Water → AMP + proton | cytosol | 3.1.4.17, 3.1.4.53 | g.208018.CDS.2720 | -
ADNK1: Adenosine Kinase | Adenosine + ATP → ADP + AMP + proton | cytosol | 2.7.1.20, 2.7.1.74 | g.208018.CDS.2707 | -
ADPRDP: ADPribose Diphosphatase | ADPribose + Water → AMP + 2 proton + alpha-D-Ribose 5-phosphate | cytosol | 3.6.1.13 | g.208018.CDS.67 or g.208018.CDS.2559 | -
ADSS: Adenylosuccinate Synthase | L-aspartate + GTP + IMP → N6-(1,2-Dicarboxyethyl)-AMP + GDP + 2 proton + hydrogenphosphate | cytosol | 6.3.4.4 | g.208018.CDS.2895 | -
BPNT: 3, 5-Bisphosphate Nucleotidase | Water + adenosine 3,5-bismonophosphate(4-) → AMP + hydrogenphosphate | cytosol | 3.1.3.7, 3.1.3.97 | - | -
CYTDK1: ATPcytidine 5-Phosphotransferase | ATP + Cytidine → ADP + CMP + proton | cytosol | 2.7.1.213, 2.7.1.48 | g.208018.CDS.2068 or g.208018.CDS.754 | -
CYTDK2: cytidine kinase (GTP) | Cytidine + GTP → CMP + GDP + proton | cytosol | 2.7.1.213, 2.7.1.48 | g.208018.CDS.2068 or g.208018.CDS.754 | -
CYTK1: Cytidylate Kinase (CMP) | ATP + CMP ⇌ ADP + CDP | cytosol | 2.7.4.14, 2.7.4.25 | g.208018.CDS.1819 or g.208018.CDS.1412 or g.208018.CDS.619 | -
NDPK3: Nucleoside-Diphosphate Kinase (ATP:CDP) | ATP + CDP ⇌ ADP + CTP | cytosol | 2.7.4.6 | g.208018.CDS.349 | -
RNTR3: ribonucleoside-triphosphate reductase (CTP) | CTP + Reduced thioredoxin → dCTP + Water + Oxidized thioredoxin | cytosol | 1.17.4.2 | g.208018.CDS.1315 or g.208018.CDS.1336 or g.208018.CDS.261 or g.208018.CDS.358 | -
RNDR3: Ribonucleoside-Diphosphate Reductase (CDP) | CDP + Reduced thioredoxin → dCDP + Water + Oxidized thioredoxin | cytosol | 1.17.4.1 | g.208018.CDS.1818 or g.208018.CDS.1474 | -
DADA: Deoxyadenosine Deaminase | 2-deoxyadenosine + Water + proton → Deoxyinosine + Ammonium | cytosol | 3.5.4.4 | g.208018.CDS.477 | -
DGK1: Deoxyguanylate Kinase (dGMP:ATP) | ATP + dGMP ⇌ ADP + dGDP | cytosol | 2.7.4.12, 2.7.4.13, 2.7.4.8 | g.208018.CDS.2626 or g.208018.CDS.2626 | -
NDPK5: Nucleoside-Diphosphate Kinase (ATP:dGDP) | ATP + dGDP ⇌ ADP + dGTP | cytosol | 2.7.4.6 | g.208018.CDS.349 | -
NTPTP1: Nucleoside triphosphate tripolyhydrolase | dGTP + Water → Deoxyguanosine + triphosphate(5-) | cytosol | 3.1.5.1 | g.208018.CDS.2277 or g.208018.CDS.2566 or g.208018.CDS.708 | -
ADK2: adenylate kinase (Inorganic triphosphate) | AMP + triphosphate(5-) ⇌ ADP + Diphosphate | cytosol | 2.7.4.3 | g.208018.CDS.3434 | -
DURIK1: Deoxyuridine Kinase (ATP:Deoxyuridine) | ATP + Deoxyuridine → ADP + dUMP + proton | cytosol | 2.7.1.145, 2.7.1.21 | g.208018.CDS.2069 | -
TMDS: Thymidylate Synthase | dUMP + 5,10-Methylenetetrahydrofolate → 7,8-Dihydrofolate + dTMP | cytosol | 2.1.1.45 | g.208018.CDS.2333 | -
DTMPK: DTMP Kinase | ATP + dTMP → ADP + dTDP | cytosol | 2.7.4.12, 2.7.4.13, 2.7.4.9 | g.208018.CDS.898 | -
NDPK4: Nucleoside-Diphosphate Kinase (ATP:dTDP) | ATP + dTDP ⇌ ADP + dTTP | cytosol | 2.7.4.6 | g.208018.CDS.349 | -
URIDK3: ATP:dUMP Phosphotransferase | ATP + dUMP ⇌ ADP + dUDP | cytosol | 3.2.1.18 | g.208018.CDS.2711 or g.208018.CDS.2626 | -
NDPK6: Nucleoside-Diphosphate Kinase (ATP:dUDP) | ATP + dUDP ⇌ ADP + dUTP | cytosol | 2.7.4.6 | g.208018.CDS.349 | -
DURIPP: Deoxyuridine Phosphorylase | Deoxyuridine + hydrogenphosphate ⇌ 2-Deoxy-D-ribose 1-phosphate + uracil | cytosol | 2.4.2.1, 2.4.2.2, 2.4.2.3, 2.4.2.4 | (g.208018.CDS.1760 or g.208018.CDS.414) or g.208018.CDS.1126 | -
HXAND: hypoxanthine dehydrogenase | Water + Hypoxanthine + Nicotinamide adenine dinucleotide → proton + Nicotinamide adenine dinucleotide - reduced + Xanthine | cytosol | 1.17.1.4 | g.208018.CDS.1708 or g.208018.CDS.1731 | -
PUNP7: Purine-Nucleoside Phosphorylase (Xanthosine) | hydrogenphosphate + xanthosine ⇌ alpha-D-Ribose 1-phosphate + Xanthine | cytosol | 2.4.2.-, 2.4.2.1 | g.208018.CDS.414 or g.208018.CDS.1760 | -
PUNP1: Purine-Nucleoside Phosphorylase (Adenosine) | Adenosine + hydrogenphosphate ⇌ Adenine + alpha-D-Ribose 1-phosphate | cytosol | 2.4.2.1 | g.208018.CDS.1760 or g.208018.CDS.414 | -
IMPD: IMP Dehydrogenase | Water + IMP + Nicotinamide adenine dinucleotide → proton + Nicotinamide adenine dinucleotide - reduced + Xanthosine 5-phosphate | cytosol | 1.1.1.205 | g.208018.CDS.3398 | -
GMPS2: GMP Synthase | ATP + L-glutamine + Water + Xanthosine 5-phosphate → AMP + L-glutamate + GMP + 2 proton + Diphosphate | cytosol | 6.3.5.2 | g.208018.CDS.2230 or g.208018.CDS.2614 | -
GK1: Guanylate Kinase (GMP:ATP) | ATP + GMP ⇌ ADP + GDP | cytosol | 2.7.4.8 | g.208018.CDS.2626 or g.208018.CDS.2626 | -
GK2: guanylate kinase (GMPdATP) | dATP + GMP ⇌ dADP + GDP | cytosol | 2.7.4.8 | g.208018.CDS.2626 | -
NDPK8: Nucleoside-Diphosphate Kinase (ATP:dADP) | ATP + dADP ⇌ ADP + dATP | cytosol | 2.7.4.6 | g.208018.CDS.349 | -
r0345: ATP:AMP Phosphotransferase Ec:2.7.4.11 | ATP + dAMP(2-) ⇌ ADP + dADP | cytosol | 2.7.4.11 | g.208018.CDS.3434 | -
NDPK1: Nucleoside-Diphosphate Kinase (ATP:GDP) | ATP + GDP ⇌ ADP + GTP | cytosol | 2.7.4.6 | g.208018.CDS.349 | -
NDPK2: Nucleoside-Diphosphate Kinase (ATP:UDP) | ATP + UDP ⇌ ADP + UTP | cytosol | 2.7.4.6 | g.208018.CDS.349 | -
CTPS1: CTP Synthase (NH3) | ATP + Ammonium + UTP → ADP + CTP + 2 proton + hydrogenphosphate | cytosol | 6.3.4.2 | g.208018.CDS.2224 or g.208018.CDS.2635 | -
CYTDK4: UTPcytidine 5-phosphotransferase | Cytidine + UTP → CMP + proton + UDP | cytosol | 2.7.1.48 | g.208018.CDS.2068 or g.208018.CDS.754 | -
RNTR4: ribonucleoside-triphosphate reductase (UTP) | Reduced thioredoxin + UTP → dUTP + Water + Oxidized thioredoxin | cytosol | 1.17.4.2 | g.208018.CDS.358 or g.208018.CDS.261 or g.208018.CDS.1336 or g.208018.CDS.1315 | -
PDE4: 3, 5-Cyclic-Nucleotide Phosphodiesterase | 3,5-cyclic GMP(1-) + Water → GMP + proton | cytosol | 3.1.4.17, 3.1.4.35 | g.208018.CDS.2720 | -
RNDR1: Ribonucleoside-Diphosphate Reductase (ADP) | ADP + Reduced thioredoxin → dADP + Water + Oxidized thioredoxin | cytosol | 1.17.4.1 | g.208018.CDS.1818 or g.208018.CDS.1474 | -
RNDR2: Ribonucleoside-Diphosphate Reductase (GDP) | GDP + Reduced thioredoxin → dGDP + Water + Oxidized thioredoxin | cytosol | 1.17.4.1 | g.208018.CDS.1818 or g.208018.CDS.1474 | -
RNDR4: Ribonucleoside-Diphosphate Reductase (UDP) | Reduced thioredoxin + UDP → dUDP + Water + Oxidized thioredoxin | cytosol | 1.17.4.1 | g.208018.CDS.1818 or g.208018.CDS.1474 | -
RNTR1: ribonucleoside-triphosphate reductase (ATP) | ATP + Reduced thioredoxin → dATP + Water + Oxidized thioredoxin | cytosol | 1.17.4.2 | g.208018.CDS.261 or g.208018.CDS.358 or g.208018.CDS.1336 or g.208018.CDS.1315 | -
RNTR2: ribonucleoside-triphosphate reductase (GTP) | GTP + Reduced thioredoxin → dGTP + Water + Oxidized thioredoxin | cytosol | 1.17.4.2 | g.208018.CDS.1315 or g.208018.CDS.261 or g.208018.CDS.358 or g.208018.CDS.1336 | -
TMDK1: Thymidine Kinase (ATP:Thymidine) | ATP + Thymidine → ADP + dTMP + proton | cytosol | 2.7.1.145, 2.7.1.21 | g.208018.CDS.2069 | -
UMPK: UMP Kinase | ATP + UMP ⇌ ADP + UDP | cytosol | 2.7.4.14, 2.7.4.22, 2.7.4.4 | g.208018.CDS.2711 or g.208018.CDS.3434 or g.208018.CDS.2626 | -
r1384: Guanosine Aminohydrolase | Guanosine + Water + proton ⇌ Ammonium + xanthosine | cytosol | 3.5.4.15 | g.208018.CDS.1113 | -
CYTDK3: ITPcytidine 5-phosphotransferase | Cytidine + ITP(3-) → CMP + proton + IDP(3-) | cytosol | 2.7.4.14 | g.208018.CDS.1819 or g.208018.CDS.1412 or g.208018.CDS.619 | -
NDPK9: Nucleoside-Diphosphate Kinase (ATP:IDP) | ATP + IDP(3-) ⇌ ADP + ITP(3-) | cytosol | 2.7.4.6 | g.208018.CDS.349 | -